DTDP-L-rhamnose biosynthesis in Pseudodesulfovibrio hydrargyri

Class: Carbohydrate biosynthesis. Proteins placed by automatic annotation (unreviewed entries).

Member: dTDP-4-dehydrorhamnose 3,5-epimerase (EC 5.1.3.13). Genes: rfbC (BerOc1_03381, A0A1J5N001)
  dTDP-4-dehydro-6-deoxy-alpha-D-glucose = dTDP-4-dehydro-beta-L-rhamnose [RHEA:16969]
Member: dTDP-4-dehydrorhamnose reductase (EC 1.1.1.133). Genes: rmlD (BerOc1_00239, A0A1J5MZ33)
  dTDP-beta-L-rhamnose + NADP(+) = dTDP-4-dehydro-beta-L-rhamnose + NADPH + H(+) [RHEA:21796]
